One subsystem of EMBL GEMs Kamptonema formosum PCC 6407, a genome-scale metabolic model of Kamptonema formosum PCC 6407: 3 reactions and 3 genes.
The model file names no subsystems; reactions are grouped by the subsystem or pathway that their identifiers have in BiGG, VMH, KEGG or MetaCyc, so a group may be only a fragment of its pathway.

reaction | equation | compartment | EC | gene rule | PMID
Galactose 1 phosphate uridylyltransferase | Alpha-D-Galactose 1-phosphate + H+ + UTP ⇌ Diphosphate + UDPgalactose | cytosol | 2.7.7.64 | WP_007353781.1 or WP_007355460.1 | -
Beta-glucuronidase (tryptophanyl) | H2O + Tryptophanyl-beta-D-glucuronide → D-Glucuronate + H+ + L-Tryptophan | cytosol | - | WP_007358101.1 | -
Glucuronosyltransferase (tryptophanyl) | L-Tryptophan + UDP-D-glucuronate ⇌ UDP + Tryptophanyl-beta-D-glucuronide | cytosol | - | - | -

Genes: WP_007353781.1, WP_007355460.1, WP_007358101.1

Subsystem: Galactose metabolism